Aromatic amino acid biosynthesis in Saccharomonospora viridis DSM 43017

Genome GCF_000023865.1 (Actinomycetota); 17 of 23 orthologous groups present.

- AroG1, 3-deoxy-D-arabino-heptulosonate 7-phosphate (DAHP) synthase (COG0722; EC 2.5.1.54): SVIR_RS12095 (WP_015786786.1, 374 aa)
- AroG2, 3-deoxy-D-arabino-heptulosonate 7-phosphate (DAHP) synthase (COG3200; EC 2.5.1.54): SVIR_RS13675 (WP_015787094.1, 467 aa)
- AroB, 3-dehydroquinate synthetase (COG0337; EC 4.2.3.4): SVIR_RS07525 (WP_015785896.1, 368 aa)
- AroQ, 3-dehydroquinate dehydratase (COG0757; EC 4.2.1.10): SVIR_RS07530 (WP_015785897.1, 143 aa)
- AroE, Shikimate 5-dehydrogenase (COG0169; EC 1.1.1.25): SVIR_RS07445 (WP_015785880.1, 287 aa)
- AroK, Shikimate kinase (COG0703; EC 2.7.1.71): SVIR_RS07520 (WP_015785895.1, 180 aa)
- AroA, 5-enolpyruvylshikimate-3-phosphate synthase (COG0128; EC 2.5.1.19): SVIR_RS12405 (WP_037311224.1, 426 aa)
- AroC, Chorismate synthase (COG0082; EC 4.2.3.5): SVIR_RS07515 (WP_015785894.1, 400 aa)
- PheA, Chorismate mutase (COG1605; EC 5.4.99.5): SVIR_RS02400 (WP_012795992.1, 95 aa)
- PheA2, Prephenate dehydratase (COG0077; EC 4.2.1.51): SVIR_RS00585 (WP_012795640.1, 301 aa)
- TyrA, Prephenate dehydrogenase (COG0287; EC 1.3.1.12): SVIR_RS18075 (WP_174263904.1, 325 aa)
- TrpE, Anthranilate/para-aminobenzoate synthases component I (COG0147): SVIR_RS13735 (WP_015787106.1, 517 aa), SVIR_RS15900 (WP_015787532.1, 438 aa), SVIR_RS20000 (WP_081435300.1, 186 aa)
- PabA, Anthranilate/para-aminobenzoate synthase component II (glutamine amidotransferase) (COG0512): SVIR_RS00170 (WP_012795558.1, 213 aa)
- TrpD, Anthranilate phosphoribosyltransferase glycosyltransferase domain (COG0547; EC 2.4.2.18): SVIR_RS05195 (WP_015785436.1, 341 aa)
- TrpC, Indole-3-glycerol phosphate synthase (COG0134; EC 4.1.1.48): SVIR_RS13725 (WP_015787104.1, 269 aa)
- TrpA, Tryptophan synthase alpha chain (COG0159; EC 4.2.1.20): SVIR_RS13715 (WP_015787102.1, 261 aa)
- TrpB, Tryptophan synthase beta chain (COG0133; EC 4.2.1.20): SVIR_RS13720 (WP_015787103.1, 406 aa)
Not found in this genome: AroGA (COG2876), AroD (COG0710), AroK2 (COG1685), AroH (COG4401), TrpF (COG0135), TrpB2 (COG1350)
